Subunit: KCNQ5
Organism: Homo sapiens

Predicted complexes listed under this subunit:
1. HMBS, GABRE, KCNQ5 [hu.MAP3]
2. MCOLN3, ACY3, KCNQ5, DAGLA [hu.MAP3]
3. CYP26A1, KCNS3, KCNQ5, SUCO [hu.MAP3]
4. CYP26A1, KCNS3, DNAJC18, KCNQ5 [hu.MAP3]
5. CYP26A1, TAPT1, KCNS3, KCNQ5, SUCO [hu.MAP3]
6. CYP26A1, POPDC1, KCNS3, KCNQ5, SUCO [hu.MAP3]
7. CYP26A1, KCNS3, DNAJC18, KCNQ5, SUCO [hu.MAP3]
8. CYP26A1, POPDC1, KCNB2, KCNS3, KCNF1, KCNQ5 [hu.MAP3]
9. TMEM129, SLC35E2B, KCNA2, KCNA3, KCNQ5, UTS2R [hu.MAP3]
10. LY6D, MCOLN2, MCOLN3, ACY3, MCOLN1, KCNQ5, DAGLA [hu.MAP3]
11. TMEM129, SLC35E2B, KCNA2, PAQR4, SLC44A5, SLC12A5, KCNQ5 [hu.MAP3]
12. LY6D, MCOLN2, MCOLN3, ACY3, MCOLN1, OSGEPL1, KCNQ5, DAGLA [hu.MAP3]